Organism: Orrella dioscoreae. Proteins placed by automatic annotation (unreviewed entries).

Sub-pathway: prephenate from chorismate
Step 1 of 1: chorismate mutase (EC 5.4.99.5); prephenate dehydratase (EC 4.2.1.51). Genes: ODI_R1519 (A0A1C3K810)
  chorismate = prephenate [RHEA:13897]
  prephenate + H(+) = 3-phenylpyruvate + CO2 + H2O [RHEA:21648]

Pathway: prephenate biosynthesis (metabolic intermediate biosynthesis) in Orrella dioscoreae.
